Organism: Neopipo cinnamomea. Proteins placed by automatic annotation (unreviewed entries).

Member: carnitine O-palmitoyltransferase (EC 2.3.1.21). Genes: Cpt1a (NEOCIN_R08527, A0A7K4R8H2)
  (R)-carnitine + hexadecanoyl-CoA = O-hexadecanoyl-(R)-carnitine + CoA [RHEA:12661]
Member: carnitine O-palmitoyltransferase (EC 2.3.1.21); carnitine O-octanoyltransferase (EC 2.3.1.137). Genes: Cpt2 (NEOCIN_R09257, A0A7K4QLX4)
  (R)-carnitine + hexadecanoyl-CoA = O-hexadecanoyl-(R)-carnitine + CoA [RHEA:12661]
  octanoyl-CoA + (R)-carnitine = O-octanoyl-(R)-carnitine + CoA [RHEA:17177]
  4,8-dimethylnonanoyl-CoA + (R)-carnitine = O-4,8-dimethylnonanoyl-(R)-carnitine + CoA [RHEA:44860]
  (9Z)-tetradecenoyl-CoA + (R)-carnitine = O-(9Z)-tetradecenoyl-(R)-carnitine + CoA [RHEA:44848]
  eicosanoyl-CoA + (R)-carnitine = O-eicosanoyl-(R)-carnitine + CoA [RHEA:44844]
  tetradecanoyl-CoA + (R)-carnitine = O-tetradecanoyl-(R)-carnitine + CoA [RHEA:44832]
  decanoyl-CoA + (R)-carnitine = O-decanoyl-(R)-carnitine + CoA [RHEA:44828]
  (R)-carnitine + octadecanoyl-CoA = O-octadecanoyl-(R)-carnitine + CoA [RHEA:44840]
  (R)-carnitine + (9Z)-octadecenoyl-CoA = O-(9Z)-octadecenoyl-(R)-carnitine + CoA [RHEA:44856]
  (5Z)-tetradecenoyl-CoA + (R)-carnitine = O-(5Z)-tetradecenoyl-(R)-carnitine + CoA [RHEA:44852]
  dodecanoyl-CoA + (R)-carnitine = O-dodecanoyl-R-carnitine + CoA [RHEA:40279]
Member: carnitine O-octanoyltransferase (EC 2.3.1.137). Genes: Crot (NEOCIN_R06617, A0A7K4QX62)
  octanoyl-CoA + (R)-carnitine = O-octanoyl-(R)-carnitine + CoA [RHEA:17177]
  4,8-dimethylnonanoyl-CoA + (R)-carnitine = O-4,8-dimethylnonanoyl-(R)-carnitine + CoA [RHEA:44860]

Pathway: fatty acid beta-oxidation (lipid metabolism) in Neopipo cinnamomea.
